Urea cycle in Agrobacterium albertimagni AOL15

Class: Nitrogen metabolism. Proteins placed by automatic annotation (unreviewed entries).

Sub-pathway: L-ornithine and urea from L-arginine
Step 1 of 1: arginase (EC 3.5.3.1). Genes: QWE_02515 (K2QJR0)
  L-arginine + H2O = urea + L-ornithine [RHEA:20569]
